# LOC106316926 targets (part 2 of 2)

Organism: Brassica oleracea
Source: PlantRegMap

Genes with the motif in their promoter, continued:
LOC106299124, LOC106343810, LOC106296699, LOC106296627, LOC106307610, LOC106345101, LOC106317362, LOC106342471, LOC106343977, LOC106322713, LOC106311234, LOC106293376, LOC106292809, LOC106312251, LOC106317656, LOC106322445, LOC106337445, LOC106328138, LOC106334261, LOC106310058, LOC106313331, LOC106313480, LOC106344811, LOC106318684, LOC106313607,
LOC106305511, LOC106325474, LOC106335317, LOC106302667, LOC106324773, LOC106309865, LOC106336759, LOC106313653, LOC106341698, LOC106340476, LOC106294505, LOC106337391, LOC106323545, LOC106311155, LOC106308212, LOC106323127, LOC106318368, LOC106310079, LOC106330512, LOC106334834, LOC106295870, LOC106345111, LOC106336444, LOC106325053, LOC106299507,
LOC106294748, LOC106310715, LOC106307191, LOC106327424, LOC106322793, LOC106314307, LOC106293640, LOC106340896, LOC106318595, LOC106303258, LOC106317032, LOC106310763, LOC106331859, LOC106310095, LOC106304321, LOC106334712, LOC106330361, LOC106336032, LOC106311994, LOC106293137, LOC106325196, LOC106333013, LOC106305338, LOC106298035, LOC106311999,
LOC106294789, LOC106327451, LOC106327675, LOC106338440, LOC106340537, LOC106341728, LOC106326809, LOC106319277, LOC106324142, LOC106307050, LOC106324635, LOC106308757, LOC106315782, LOC106312139, LOC106338278, LOC106306097, LOC106330925, LOC106306315, LOC106306757, TRNAK-CUU, LOC106315429, LOC106344145, LOC106337134, LOC106293256, LOC106303037,
LOC106304433, LOC106294606, LOC106302228, LOC106307549, LOC106303850, LOC106330198, LOC106339894, LOC106307749, LOC106333769, LOC106292843, LOC106327611, LOC106301082, LOC106343521, LOC106304879, LOC106343624, LOC106341486, LOC106335799, LOC106298687, LOC106316153, LOC106335952, LOC106331421, LOC106298087, LOC106296452, LOC106294523, LOC106341781,
LOC106315473, LOC106303344, LOC106344624, LOC106307509, LOC106339587, LOC106321310, LOC106336544, LOC106304531, LOC106311587, LOC106304824, LOC106342831, LOC106322726, LOC106336768, LOC106333669, LOC106311572, LOC106301557, LOC106319344, LOC106323223, LOC106333884, LOC106331523, LOC106317225, LOC106323007, LOC106320870, LOC106306627, LOC106304813,
LOC106306827, LOC106296015, TRNAQ-CUG, LOC106322823, LOC106309830, LOC106302656, LOC106309962, LOC106309669, LOC106318261, LOC106338244, LOC106332641, LOC106314796, LOC106318679, LOC106328082, LOC106328535, LOC106312669, LOC106304038, LOC106318652, LOC106343291, LOC106296108, LOC106311539, LOC106294802, LOC106340332, LOC106292619, LOC106313407,
LOC106337370, LOC106292968, LOC106316674, LOC106299712, LOC106329315, LOC106315418, LOC106312946, LOC106295054, LOC106335770, LOC106300594, LOC106338767, LOC106328449, LOC106299298, LOC106316919, LOC106296137, LOC106306695, LOC106332963, LOC106312006, LOC106295983, LOC106325611, LOC106296347, LOC106309102, LOC106332806, LOC106338820, LOC106308348,
LOC106336376, LOC106323778, LOC106330466, LOC106294561, LOC106293099, LOC106312657, LOC106294188, LOC106330187, LOC106302898, LOC106334600, LOC106317329, LOC106336048, LOC106296559, LOC106311565, LOC106324382, LOC106334616, LOC106342088, LOC106300504, LOC106298803, LOC106299445, LOC106325816, LOC106330007, LOC106326541, LOC106312829, LOC106302626,
LOC106330543, LOC106339641, LOC106334229, LOC106337255, LOC106329267, LOC106342345, LOC106342407, TRNAS-AGA, LOC106325068, LOC106327912, LOC106309192, LOC106303779, LOC106313840, LOC106306230, LOC106320980, LOC106325756, LOC106292459, LOC106345090, LOC106310663, LOC106301912, LOC106320152, LOC106333200, LOC106334368, LOC106335608, LOC106333065,
LOC106318866, LOC106343156, LOC106335382, LOC106334601, LOC106319883, LOC106316960, LOC106324226, LOC106310775, LOC106309574, LOC106300747, LOC106292527, LOC106299581, LOC106328412, LOC106313801, LOC106343753, LOC106301635, LOC106326285, LOC106304475, LOC106308022, LOC106335038, LOC106343673, LOC106303303, LOC106330189, LOC106343691, LOC106306555,
LOC106331305, LOC106301419, LOC106326049, LOC106314674, LOC106331981, LOC106308708, LOC106315784, LOC106308343, LOC106306105, LOC106293444, LOC106302195, LOC106323856, LOC106345070, LOC106327226, LOC106301184, LOC106338619, LOC106317591, LOC106303574, LOC106296444, LOC106300164, LOC106335734, LOC106328804, LOC106327249, LOC106302101, LOC106300956,
LOC106340750, LOC106313298, LOC106328568, LOC106302661, LOC106340873, LOC106303273, LOC106325273, LOC106342359, LOC106317353, LOC106340532, LOC106344812, LOC106317851, LOC106336755, LOC106294999, LOC106292566, LOC106334552, LOC106309659, LOC106334519, LOC106307740, LOC106319830, LOC106292169, LOC106311456, LOC106314082, LOC106338848, LOC106304165,
LOC106339944, LOC106301857, LOC106304280, LOC106314756, LOC106312612, LOC106344984, LOC106334533, LOC106342437, LOC106295372, LOC106335550, LOC106331413, LOC106344904, LOC106295343, LOC106311148, LOC106295202, LOC106320384, LOC106297051, LOC106319306, LOC106337811, LOC106308867, LOC106307137, LOC106309926, LOC106294929, LOC106316156, LOC106325842,
LOC106301092, LOC106320402, LOC106319147, LOC106329687, LOC106292756, LOC106328221, LOC106312013, LOC106317726, LOC106309088, LOC106337891, LOC106293914, LOC106314993, LOC106312506, LOC106325099, LOC106299315, LOC106300224, LOC106340843, LOC106332187, LOC106325582, LOC106327000, LOC106330991, LOC106344084, LOC106309992, LOC106310707, LOC106305029,
LOC106302086, LOC106324755, LOC106295066, LOC106318998, LOC106301911, LOC106320751, LOC106309038, LOC106315951, LOC106334462, LOC106341579, LOC106317413, LOC106343320, LOC106329002, LOC106338979, LOC106332319, LOC106332347, LOC106296591, LOC106332578, LOC106320878, LOC106303103, LOC106332616, LOC106292754, LOC106293445, LOC106321245, LOC106334529,
LOC106316349, LOC106305733, LOC106323992, LOC106334590, TRNAH-GUG, LOC106337489, LOC106309529, LOC106328415, LOC106315809, LOC106332611, LOC106327524, LOC106324213, LOC106341808, LOC106318029, LOC106304592, LOC106344147, LOC106335380, LOC106333419, LOC106315683, LOC106341377, LOC106338922, LOC106336132, LOC106305771, LOC106301467, LOC106293368,
LOC106304583, LOC106337689, LOC106329080, LOC106299480, LOC106336315, LOC106343105, LOC106309955, LOC106304872, LOC106320532, LOC106318593, LOC106319212, LOC106337938, LOC106329662, LOC106336880, LOC106338915, LOC106301658, LOC106311388, LOC106311829, TRNAM-CAU, LOC106307783, LOC106320142, LOC106335438, LOC106321728, LOC106308128, LOC106334080,
LOC106317036, LOC106311568, LOC106331864, LOC106303568, LOC106309004, LOC106301985, LOC106327375, LOC106306673, LOC106319167, LOC106339923, LOC106319761, LOC106343004, LOC106340824, LOC106305717, LOC106328599, LOC106342033, LOC106336106, LOC106337545, LOC106297662, LOC106319210, LOC106332467, LOC106332607, LOC106340549, LOC106344509, LOC106343235,
LOC106342429, LOC106313576, LOC106303918, LOC106315571, LOC106318691, LOC106308339, LOC106294432, LOC106342520, LOC106326842, LOC106330759, LOC106326282, LOC106307713, LOC106303148, LOC106344247, LOC106321502, LOC106308021, LOC106300467, LOC106311828, LOC106314155, LOC106332335, LOC106301564, LOC106299723, LOC106322536, LOC106333181, LOC106314805,
LOC106316210, LOC106327450, LOC106299909, LOC106339517, LOC106331116, LOC106330946, LOC106338670, LOC106307721, LOC106300767, LOC106338392, LOC106315713, LOC106295315, LOC106299092, LOC106297349, LOC106331263, LOC106340738, LOC106342049, TRNAN-GUU, LOC106338508, LOC106314202, LOC106320837, LOC106344157, LOC106304931, LOC106298530, LOC106294621,
LOC106326444, LOC106307774, LOC106331926, LOC106330795, LOC106292209, LOC106324998, LOC106333760, LOC106340086, LOC106300173, LOC106309542, LOC106307638, LOC106340698, LOC106343863, LOC106295416, LOC106306866, LOC106340814, LOC106296216, LOC106318263, LOC106334379, LOC106337942, LOC106341885, LOC106321192, LOC106316991, LOC106335040, LOC106310341,
nad1, LOC106338175, LOC106303572, LOC106344442, LOC106334659, LOC106344686, LOC106321430, LOC106317750, LOC106327244, LOC106324531, LOC106339404, LOC106304073, LOC106317418, LOC106299328, LOC106303456, LOC106317724, LOC106323129, LOC106320847, LOC106341286, LOC106303960, LOC106325608, LOC106336887, LOC106325071, LOC106324597, LOC106304132,
LOC106331164, LOC106297133, LOC106308848, LOC106319021, LOC106330172, LOC106300119, LOC106340207, LOC106317261, LOC106320154, LOC106302270, LOC106323652, LOC106344454, LOC106298074, LOC106292688, LOC106307832, LOC106306605, LOC106314849, LOC106328401, LOC106341851, LOC106326939, LOC106331880, LOC106335463, LOC106305796, LOC106303915, LOC106298133,
LOC106341551, LOC106324870, LOC106315284, LOC106302420, LOC106292291, LOC106344012, LOC106310882, LOC106330763, LOC106315564, LOC106332235, LOC106319168, LOC106318864, LOC106309147, LOC106332165, LOC106303016, LOC106312537, LOC106308108, LOC106298141, LOC106343328, LOC106318650, LOC106339912, LOC106333358, LOC106297405, trnfM, LOC106299281,
LOC106324112, LOC106331971, LOC106341966, LOC106332339, LOC106294140, LOC106316120, LOC106327018, LOC106322634, LOC106337681, LOC106308857, LOC106334226, LOC106333311, LOC106330856, LOC106340764, LOC106338980, LOC106338989, LOC106327156, LOC106341853, LOC106323937, LOC106329433, LOC106320490, LOC106343003, LOC106294117, LOC106317862, LOC106299866,
LOC106315963, LOC106323978, LOC106324246, LOC106328774, LOC106327342, LOC106303312, LOC106305337, LOC106332915, LOC106292652, LOC106304422, LOC106342595, LOC106338095, LOC106318451, LOC106328042, LOC106342858, LOC106335545, LOC106322967, LOC106321471, LOC106340431, LOC106303641, LOC106318487, LOC106335795, LOC106298294, LOC106296583, LOC106293549,
LOC106321546, LOC106305622, LOC106316898, LOC106300379, LOC106329089, LOC106307970, LOC106301539, LOC106327392, LOC106312142, LOC106305848, LOC106342307, LOC106303869, LOC106294566, LOC106339265, LOC106333490, LOC106337271, LOC106307331, LOC106328011, LOC106319443, LOC106341780, LOC106324667, LOC106334685, LOC106301426, LOC106296671, LOC106301440,
LOC106335977, LOC106330687, LOC106295368, LOC106311936, LOC106336393, LOC106335363, LOC106297998, LOC106292308, LOC106304301, LOC106298563, LOC106337483, LOC106342208, LOC106297407, LOC106325535, LOC106300423, LOC106319468, LOC106329178, LOC106334627, LOC106333959, LOC106331202, LOC106326447, LOC106339337, LOC106311748, LOC106292468, LOC106323460,
LOC106324901, LOC106333950, LOC106328225, LOC106343475, LOC106332667, LOC106341900, LOC106311868, LOC106334100, LOC106332412, LOC106296918, LOC106300421, LOC106342223, LOC106298162, LOC106293396, LOC106292715, LOC106333732, LOC106325537, LOC106301733, LOC106298245, LOC106331612, LOC106331683, LOC106300574, LOC106301591, LOC106318653, LOC106307940,
LOC106296893, LOC106294807, LOC106293726, LOC106320023, LOC106309573, LOC106292581, LOC106294806, LOC106310743, LOC106341766, LOC106301258, LOC106343120, LOC106341230, LOC106318617, LOC106310523, LOC106313494, LOC106331992, LOC106338316, LOC106331491, LOC106327598, LOC106327239, LOC106335042, LOC106310869, LOC106339435, LOC106301063, LOC106302870,
LOC106326193, LOC106335781, LOC106310187, LOC106320492, LOC106318464, LOC106320653, LOC106339927, LOC106299593, LOC106316546, LOC106326178, LOC106320172, LOC106301365, LOC106304484, LOC106296339, LOC106301382, LOC106310091, LOC106300506, LOC106304065, LOC106314367, LOC106342361, LOC106343082, LOC106306389, LOC106300937, LOC106330920, LOC106305738,
LOC106301526, LOC106315123, LOC106324878, LOC106318630, LOC106341344, LOC106323508, LOC106297879, TRNAP-CGG, LOC106292462, LOC106315204, LOC106322802, LOC106304122, LOC106333001, LOC106324799, LOC106304016, LOC106328718, LOC106313630, LOC106328454, LOC106297812, LOC106337159, LOC106300276, LOC106309658, LOC106307396, LOC106311888, LOC106342836,
LOC106312885, LOC106302534, LOC106302943, LOC106293965, TRNAA-CGC, LOC106325243, LOC106307196, LOC106337171, TRNAT-UGU, LOC106328406, LOC106312480, LOC106331488, LOC106325412, LOC106327500, LOC106316863, LOC106335486, LOC106315173, LOC106320193, LOC106339987, LOC106335883, LOC106313985, LOC106311146, LOC106310879, LOC106320848, LOC106335301,
LOC106336881, LOC106324550, LOC106326902, LOC106305980, LOC106292418, LOC106339945, LOC106307579, LOC106313305, LOC106337375, LOC106312721, LOC106321051, LOC106343666, LOC106321133, LOC106323919, LOC106296957, LOC106298452, LOC106306367, LOC106341490, LOC106331631, LOC106295126, LOC106319813, LOC106309846, LOC106292801, LOC106306302, LOC106329843,
LOC106298957, LOC106292873, LOC106302078, LOC106306114, LOC106307127, LOC106324685, LOC106307780, LOC106326262, LOC106327302, LOC106294782, LOC106333494, LOC106293822, LOC106333838, LOC106331541, LOC106306387, LOC106297863, LOC106322492, LOC106341277, LOC106306603, LOC106303551, LOC106338089, LOC106300027, LOC106293850, LOC106341065, LOC106315119,
LOC106306429, LOC106314935, LOC106331175, LOC106331308, LOC106319618, LOC106335360, LOC106294576, LOC106303721, LOC106313658, LOC106294764, LOC106307871, LOC106304641, LOC106345008, LOC106319064, LOC106292671, LOC106312424, LOC106310326, LOC106331561, LOC106333946, LOC106292421, LOC106330607, LOC106343889, LOC106332180, LOC106323502, LOC106312224,
LOC106326777, LOC106336971, LOC106298650, LOC106335365, LOC106296145, LOC106315798, LOC106305298, LOC106342463, LOC106342167, LOC106321144, LOC106344213, LOC106340877, LOC106312638, LOC106327115, LOC106292929, LOC106303573, LOC106338582, LOC106339090, LOC106311767, LOC106307343, LOC106301669, LOC106293470, LOC106295591, LOC106312262, LOC106314043,
LOC106315159, LOC106330333, LOC106296880, LOC106335828, LOC106311705, LOC106331021, LOC106297492, LOC106331405, LOC106317069, LOC106314636, LOC106343458, LOC106342808, LOC106304894, LOC106311118, LOC106306158, LOC106302355, LOC106312375, LOC106295119, LOC106323368, LOC106320379, LOC106340047, LOC106343840, LOC106323798, LOC106324208, TRNAY-GUA,
LOC106305211, LOC106318699, LOC106333134, LOC106302946, LOC106323306, LOC106339805, LOC106323351, LOC106318546, LOC106326624, LOC106306703, LOC106305427, LOC106327658, LOC106304290, LOC106300219, LOC106310491, LOC106319706, LOC106328762, LOC106330633, LOC106327951, LOC106309281, LOC106316360, LOC106314366, LOC106343644, LOC106321802, LOC106342706,
LOC106344798, LOC106301088, LOC106330595, LOC106340215, LOC106337937, LOC106344301, LOC106342144, LOC106324022, LOC106310040, LOC106335981, LOC106303003, LOC106343166, LOC106311517, LOC106295244, LOC106299795, LOC106314740, LOC106296051, LOC106335062, LOC106301687, LOC106296574, LOC106309848, LOC106307717, LOC106304103, LOC106298491, LOC106344829,
LOC106305977, LOC106322276, LOC106337701, LOC106305176, LOC106326712, LOC106313788, LOC106311723, LOC106319362, LOC106326436, LOC106323698, LOC106317081, LOC106310169, LOC106293560, LOC106300737, LOC106305785, LOC106295946, LOC106327184, LOC106307865, LOC106334684, LOC106306262, LOC106318625, LOC106344211, LOC106326661, LOC106344032, LOC106298847,
LOC106321015, LOC106310418, LOC106304629, LOC106312656, LOC106303820, LOC106310621, LOC106297748, LOC106300085, LOC106337884, LOC106319135, LOC106342043, LOC106317035, LOC106298578, LOC106321606, LOC106338995, LOC106317829, LOC106318126, LOC106311981, LOC106324329, LOC106301601, LOC106330262, LOC106301657, LOC106307852, LOC106314751, LOC106301013,
LOC106315203, LOC106295022, LOC106314646, LOC106318538, LOC106312659, LOC106341934, LOC106307495, LOC106328780, LOC106342132, LOC106335265, LOC106312809, LOC106321390, LOC106308720, LOC106312590, LOC106302089, LOC106302893, LOC106318937, LOC106345089, LOC106293158, LOC106313799, LOC106316520, LOC106309161, LOC106297174, LOC106335225, LOC106323491,
LOC106330545, LOC106331905, LOC106319807, LOC106332249, LOC106312263, LOC106306713, LOC106294792, LOC106324879, LOC106310616, LOC106339579, LOC106318146, LOC106345100, LOC106302748, LOC106317408, LOC106324805, LOC106341664, LOC106312996, LOC106301535, LOC106324500, LOC106323314, LOC106327384, LOC106318062, LOC106335736, LOC106318493, LOC106304148,
LOC106335423, LOC106298075, LOC106311429
